MapMan bin: Coenzyme metabolism > iron-sulfur cluster assembly machinery > cytosolic CIA system > assembly phase
Species: Cucumis sativus L.
Database: MapMan bin assignment (PLAZA 5.0)
Identifier: 7.11.3.1
Parent bin: Coenzyme metabolism > iron-sulfur cluster assembly machinery > cytosolic CIA system
Child terms with annotated genes: Coenzyme metabolism > iron-sulfur cluster assembly machinery > cytosolic CIA system > assembly phase > electron donor complex (3); Coenzyme metabolism > iron-sulfur cluster assembly machinery > cytosolic CIA system > assembly phase > scaffold protein (NBP35) (1)

Coenzyme metabolism > iron-sulfur cluster assembly machinery > cytosolic CIA system > assembly phase > electron donor complex (3):
CsaV3_4G004300 CsaV3_3G031510 CsaV3_3G032510

Coenzyme metabolism > iron-sulfur cluster assembly machinery > cytosolic CIA system > assembly phase > scaffold protein (NBP35) (1):
- CsaV3_4G031060
